(S)-3-hydroxy-3-methylglutaryl-CoA degradation in Pseudomonas helleri

Class: Metabolic intermediate metabolism. Proteins placed by automatic annotation (unreviewed entries).

Sub-pathway: acetoacetate from (S)-3-hydroxy-3-methylglutaryl-CoA
Step 1 of 1: hydroxymethylglutaryl-CoA lyase (EC 4.1.3.4). Genes: GHO30_01885 (A0A7X1WQH2)
  (3S)-3-hydroxy-3-methylglutaryl-CoA = acetoacetate + acetyl-CoA [RHEA:24404]
